L-isoleucine biosynthesis in Prunus avium

Class: Amino-acid biosynthesis. Proteins placed by automatic annotation (unreviewed entries).

Sub-pathway: 2-oxobutanoate from L-threonine
Step 1 of 1: threonine ammonia-lyase (EC 4.3.1.19). Genes: LOC110755269 (A0A6P5S555), LOC110754219 (A0A6P5SBM9)
  L-threonine = 2-oxobutanoate + NH4(+) [RHEA:22108]

Sub-pathway: L-isoleucine from 2-oxobutanoate
Step 1 of 4: acetolactate synthase (EC 2.2.1.6). Genes: LOC110754950 (A0A6P5S460), LOC110755927 (A0A6P5S7G5)
  2 pyruvate + H(+) = (2S)-2-acetolactate + CO2 [RHEA:25249]
Step 2 of 4: ketol-acid reductoisomerase (NADP(+)) (EC 1.1.1.86); ketol-acid reductoisomerase [NAD(P)(+)] (EC 1.1.1.383). Genes: LOC110745997 (A0A6P5RFZ5)
  (2R)-2,3-dihydroxy-3-methylbutanoate + NADP(+) = (2S)-2-acetolactate + NADPH + H(+) [RHEA:22068]
  (2R,3R)-2,3-dihydroxy-3-methylpentanoate + NADP(+) = (S)-2-ethyl-2-hydroxy-3-oxobutanoate + NADPH + H(+) [RHEA:13493]
Step 3 of 4: dihydroxy-acid dehydratase (EC 4.2.1.9). Genes: LOC110759009 (A0A6P5SIC1)
  (2R)-2,3-dihydroxy-3-methylbutanoate = 3-methyl-2-oxobutanoate + H2O [RHEA:24809]
  (2R,3R)-2,3-dihydroxy-3-methylpentanoate = (S)-3-methyl-2-oxopentanoate + H2O [RHEA:27694]

Not placed at a step:
Other members. Genes: LOC110756102 (A0A6P5SHZ3), LOC110756914 (A0A6P5SIK5)
